Organism: Petunia axillaris
Source: MapMan bin assignment (PLAZA 5.0)

C1-class protease (34):
Peaxi162Scf00003g04030, Peaxi162Scf00010g01919, Peaxi162Scf00016g00338, Peaxi162Scf00016g02234, Peaxi162Scf00064g01324, Peaxi162Scf00089g01022, Peaxi162Scf00117g01128, Peaxi162Scf00127g00166, Peaxi162Scf00145g00109, Peaxi162Scf00149g00919, Peaxi162Scf00149g01016, Peaxi162Scf00160g00022, Peaxi162Scf00189g01212, Peaxi162Scf00223g00008, Peaxi162Scf00261g00085, Peaxi162Scf00261g01010, Peaxi162Scf00262g00149, Peaxi162Scf00282g00713, Peaxi162Scf00288g00045, Peaxi162Scf00406g00615, Peaxi162Scf00483g00321, Peaxi162Scf00483g00510, Peaxi162Scf00549g00311, Peaxi162Scf00554g00067, Peaxi162Scf00656g00014,
Peaxi162Scf00674g00110, Peaxi162Scf00674g00111, Peaxi162Scf00674g00212, Peaxi162Scf00680g00628, Peaxi162Scf00692g00024, Peaxi162Scf01050g00224, Peaxi162Scf01087g00121, Peaxi162Scf01118g00004, Peaxi162Scf01342g00001

C2-class calcium-activated protease (1):
Peaxi162Scf00738g00312

C13-class asparaginyl endopeptidase (11):
Peaxi162Scf00436g00516, Peaxi162Scf00002g00516, Peaxi162Scf00972g00037, Peaxi162Scf00436g00311, Peaxi162Scf00436g00515, Peaxi162Scf00436g00024, Peaxi162Scf00436g00514, Peaxi162Scf00064g01633, Peaxi162Scf00436g00613, Peaxi162Scf00436g00612, Peaxi162Scf00972g00019

C15-class pyrrolidone-carboxylate (2):
Peaxi162Scf00710g00522, Peaxi162Scf00357g00520

C26-class gamma-glutamyl (5):
Peaxi162Scf00003g03235, Peaxi162Scf00038g00521, Peaxi162Scf00038g00523, Peaxi162Scf00177g00112, Peaxi162Scf00299g00338

C50-class protease separase (1):
Peaxi162Scf00011g00138

C97-class (11):
Peaxi162Scf00016g00932 Peaxi162Scf00036g00062 Peaxi162Scf00057g00518 Peaxi162Scf00064g00332 Peaxi162Scf00107g01625 Peaxi162Scf00207g00532 Peaxi162Scf00332g00334 Peaxi162Scf00346g00312 Peaxi162Scf00444g00120 Peaxi162Scf00546g00533 Peaxi162Scf00992g00027

MapMan bin: Protein homeostasis > proteolysis > cysteine-type peptidase activities
Identifier: 19.4.1
Parent bin: Protein homeostasis > proteolysis
Child terms with annotated genes: Protein homeostasis > proteolysis > cysteine-type peptidase activities > C1-class protease (Papain) (34); Protein homeostasis > proteolysis > cysteine-type peptidase activities > C2-class calcium-activated protease (Phytocalpain) (1); Protein homeostasis > proteolysis > cysteine-type peptidase activities > C13-class asparaginyl endopeptidase (Legumain) (11); Protein homeostasis > proteolysis > cysteine-type peptidase activities > C15-class pyrrolidone-carboxylate peptidase (2); Protein homeostasis > proteolysis > cysteine-type peptidase activities > C26-class gamma-glutamyl peptidase (5); Protein homeostasis > proteolysis > cysteine-type peptidase activities > C50-class protease separase (AESP) (1); Protein homeostasis > proteolysis > cysteine-type peptidase activities > C97-class peptidase (PPPDE) (11)
